Organism: Mesoplasma melaleucae. Proteins placed by automatic annotation (unreviewed entries).

Sub-pathway: 5-amino-1-(5-phospho-D-ribosyl)imidazole-4-carboxamide from 5-amino-1-(5-phospho-D-ribosyl)imidazole-4-carboxylate
Step 2 of 2: adenylosuccinate lyase (EC 4.3.2.2). Genes: purB (EMELA_v1c00990, A0A2K8NVA0)
  (2S)-2-[5-amino-1-(5-phospho-beta-D-ribosyl)imidazole-4-carboxamido]succinate = 5-amino-1-(5-phospho-beta-D-ribosyl)imidazole-4-carboxamide + fumarate [RHEA:23920]
  N(6)-(1,2-dicarboxyethyl)-AMP = fumarate + AMP [RHEA:16853]

Pathway: IMP biosynthesis via de novo pathway (purine metabolism) in Mesoplasma melaleucae.
